Pathway: Arginine and proline metabolism - Streptomyces coeruleorubidus
KEGG pathway scoe00330
Organism: Streptomyces coeruleorubidus (Prokaryotes > Bacteria > Actinomycetota > Streptomyces)
Genes are placed on KEGG's reference pathway by orthology. The organism may not use every step.
Class: Metabolism > Amino acid metabolism

Proline metabolism (module M00972, complete in this genome)
Step 1: L-Ornithine <=> L-Glutamate 5-semialdehyde. L-Ornithine + 2-Oxoglutarate <=> L-Glutamate 5-semialdehyde + L-Glutamate (R00667, EC 2.6.1.13). Catalysed by ornithine--oxo-acid transaminase: rocD (CP976_06500), CP976_37145.
Step 2: L-Glutamate 5-semialdehyde <=> (S)-1-Pyrroline-5-carboxylate. L-Glutamate 5-semialdehyde <=> (S)-1-Pyrroline-5-carboxylate + H2O (R03314). Non-enzymatic.
Step 3: (S)-1-Pyrroline-5-carboxylate <=> L-Proline. L-Proline + NAD+ <=> (S)-1-Pyrroline-5-carboxylate + NADH + H+ (R01248, EC 1.5.1.2). Catalysed by pyrroline-5-carboxylate reductase: proC (CP976_24690). Alternatively: L-Proline + NADP+ <=> (S)-1-Pyrroline-5-carboxylate + NADPH + H+ (R01251, EC 1.5.1.2). Catalysed by pyrroline-5-carboxylate reductase: proC.
Step 4: L-Proline => (S)-1-Pyrroline-5-carboxylate. L-Proline + Quinone <=> (S)-1-Pyrroline-5-carboxylate + Hydroquinone (R01253, EC 1.5.5.2). Catalysed by proline dehydrogenase: CP976_30465.

Proline biosynthesis, glutamate => proline (module M00015, complete in this genome)
Step 1: L-Glutamate => L-Glutamyl 5-phosphate. ATP + L-Glutamate <=> ADP + L-Glutamyl 5-phosphate (R00239, EC 2.7.2.11). Catalysed by glutamate 5-kinase: CP976_15085.
Step 2: L-Glutamyl 5-phosphate => L-Glutamate 5-semialdehyde. L-Glutamate 5-semialdehyde + Orthophosphate + NADP+ <=> L-Glutamyl 5-phosphate + NADPH + H+ (R03313, EC 1.2.1.41). Catalysed by glutamate-5-semialdehyde dehydrogenase: CP976_15075.
Step 3: L-Glutamate 5-semialdehyde <=> (S)-1-Pyrroline-5-carboxylate. L-Glutamate 5-semialdehyde <=> (S)-1-Pyrroline-5-carboxylate + H2O (R03314). Non-enzymatic.
Step 4: (S)-1-Pyrroline-5-carboxylate <=> L-Proline. Reaction R01251 (proC), as in step 3 of module M00972.

GABA biosynthesis, eukaryotes, putrescine => GABA (module M00135, complete in this genome)
Step 1: Putrescine => N-Acetylputrescine. Reaction R01156. No gene is listed for this step.
Step 2: N-Acetylputrescine => N4-Acetylaminobutanal. N-Acetylputrescine + H2O + Oxygen <=> N4-Acetylaminobutanal + Ammonia + Hydrogen peroxide (R04025, EC 1.4.3.4). Catalysed by monoamine oxidase: CP976_23000.
Step 3: N4-Acetylaminobutanal => 4-Acetamidobutanoate. N4-Acetylaminobutanal + NAD+ + H2O <=> 4-Acetamidobutanoate + NADH + H+ (R05050, EC 1.2.1.3). Catalysed by aldehyde dehydrogenase (NAD+): CP976_03010, CP976_09670, CP976_13565, CP976_24255, CP976_27265.
Step 4: 4-Acetamidobutanoate => 4-Aminobutanoate. Reaction R01987. No gene is listed for this step.

Polyamine biosynthesis, arginine => ornithine => putrescine (module M00134, partly present)
Step 1: L-Arginine => L-Ornithine. L-Arginine + H2O <=> L-Ornithine + Urea (R00551, EC 3.5.3.1). Catalysed by arginase: CP976_36975. Alternatively: L-Arginine + 2 H2O <=> L-Ornithine + CO2 + 2 Ammonia (R13308, EC 3.5.3.27). Catalysed by arginine dihydrolase: CP976_06495.
Step 2: L-Ornithine => Putrescine. Reaction R00670. No gene is listed for this step.

Polyamine biosynthesis, arginine => agmatine => putrescine => spermidine (module M00133, partly present)
Step 1: L-Arginine => Agmatine. L-Arginine <=> Agmatine + CO2 (R00566, EC 4.1.1.19). Catalysed by arginine decarboxylase: CP976_40400, CP976_40850.
Step 2: Agmatine => Putrescine. Reaction R01157. No gene is listed for this step.
Step 3: New starting compound: S-Adenosyl-L-methionine => S-Adenosylmethioninamine. Reaction R00178. No gene is listed for this step.
Step 4: S-Adenosylmethioninamine + Putrescine => Spermidine. S-Adenosylmethioninamine + Putrescine <=> 5'-Methylthioadenosine + Spermidine (R01920, EC 2.5.1.16). Catalysed by spermidine synthase: CP976_23525.

Further reactions
L-Arginine <=> Guanidinoacetate. L-Arginine + Glycine <=> L-Ornithine + Guanidinoacetate (R00565, EC 2.1.4.1). Catalysed by glycine amidinotransferase: CP976_38615.
L-Glutamate 5-semialdehyde => L-Glutamate. L-Glutamate 5-semialdehyde + NADP+ + H2O <=> L-Glutamate + NADPH + H+ (R13148, EC 1.2.1.88). Catalysed by 1-pyrroline-5-carboxylate dehydrogenase: pruA (CP976_30470).
4-Guanidinobutanamide => 4-Guanidinobutanoate. 4-Guanidinobutanamide + H2O <=> 4-Guanidinobutanoate + Ammonia (R03180, EC 3.5.1.4). Catalysed by amidase: CP976_01905, CP976_25675, CP976_37885, CP976_38180, CP976_42230.
4-Aminobutanoate => 4-Guanidinobutanoate. L-Arginine + 4-Aminobutanoate <=> L-Ornithine + 4-Guanidinobutanoate (R01989, EC 2.1.4.1). Catalysed by glycine amidinotransferase: CP976_38615.
4-Aminobutyraldehyde => 4-Aminobutanoate. 4-Aminobutyraldehyde + NADP+ + H2O <=> 4-Aminobutanoate + NADPH + H+ (R01986, EC 1.2.1.3). Catalysed by aldehyde dehydrogenase (NAD+): CP976_03010, CP976_09670, CP976_13565, CP976_24255, CP976_27265.
4-Aminobutyraldehyde => 4-Aminobutanoate. 4-Aminobutyraldehyde + NAD+ + H2O <=> 4-Aminobutanoate + NADH + H+ (R02549, EC 1.2.1.3). Catalysed by aldehyde dehydrogenase (NAD+): CP976_03010, CP976_09670, CP976_13565, CP976_24255, CP976_27265.
Putrescine => N-Acetylputrescine. Acetyl-CoA + Putrescine <=> CoA + N-Acetylputrescine (R01154, EC 2.3.1.57). Catalysed by diamine N-acetyltransferase: CP976_20080.
Putrescine => 4-Aminobutyraldehyde. Putrescine + 2-Oxoglutarate <=> 4-Aminobutyraldehyde + L-Glutamate (R01155, EC 2.6.1.82). Catalysed by putrescine aminotransferase: CP976_32290.
Creatinine => N-Methylhydantoin. Creatinine + H2O <=> N-Methylhydantoin + Ammonia (R02922, EC 3.5.4.21). Catalysed by cytosine/creatinine deaminase: CP976_25850.
L-Glutamate 5-semialdehyde => L-Glutamate. L-Glutamate 5-semialdehyde + NAD+ + H2O <=> L-Glutamate + NADH + H+ (R00245, EC 1.2.1.88). Catalysed by 1-pyrroline-5-carboxylate dehydrogenase: pruA.
(S)-1-Pyrroline-5-carboxylate => L-Glutamate. (S)-1-Pyrroline-5-carboxylate + NAD+ + 2 H2O <=> L-Glutamate + NADH + H+ (R00707, EC 1.2.1.88). Catalysed by 1-pyrroline-5-carboxylate dehydrogenase: pruA.
L-1-Pyrroline-3-hydroxy-5-carboxylate => Hydroxyproline. Hydroxyproline + NAD+ <=> L-1-Pyrroline-3-hydroxy-5-carboxylate + NADH + H+ (R03291, EC 1.5.1.2). Catalysed by pyrroline-5-carboxylate reductase: proC.
L-1-Pyrroline-3-hydroxy-5-carboxylate => Hydroxyproline. Hydroxyproline + NADP+ <=> L-1-Pyrroline-3-hydroxy-5-carboxylate + NADPH + H+ (R03293, EC 1.5.1.2). Catalysed by pyrroline-5-carboxylate reductase: proC.
L-4-Hydroxyglutamate semialdehyde => L-erythro-4-Hydroxyglutamate. L-erythro-4-Hydroxyglutamate + NADH + H+ <=> L-4-Hydroxyglutamate semialdehyde + NAD+ + H2O (R05051, EC 1.2.1.88). Catalysed by 1-pyrroline-5-carboxylate dehydrogenase: pruA.
L-erythro-4-Hydroxyglutamate => (4R)-4-Hydroxy-2-oxoglutarate. L-erythro-4-Hydroxyglutamate + 2-Oxoglutarate <=> (4R)-4-Hydroxy-2-oxoglutarate + L-Glutamate (R05052, EC 2.6.1.1). Catalysed by aspartate aminotransferase: CP976_25890.
L-1-Pyrroline-3-hydroxy-5-carboxylate => L-erythro-4-Hydroxyglutamate. L-1-Pyrroline-3-hydroxy-5-carboxylate + NAD+ + 2 H2O <=> L-erythro-4-Hydroxyglutamate + NADH + H+ (R04444, EC 1.2.1.88). Catalysed by 1-pyrroline-5-carboxylate dehydrogenase: pruA.
L-1-Pyrroline-3-hydroxy-5-carboxylate => L-erythro-4-Hydroxyglutamate. L-1-Pyrroline-3-hydroxy-5-carboxylate + NADP+ + 2 H2O <=> L-erythro-4-Hydroxyglutamate + NADPH + H+ (R04445, EC 1.2.1.88). Catalysed by 1-pyrroline-5-carboxylate dehydrogenase: pruA.
L-Proline <=> D-Proline (R01255, EC 5.1.1.4). Catalysed by proline racemase: CP976_36665.
D-Proline => 1-Pyrroline-2-carboxylate. D-Proline + Oxygen <=> 1-Pyrroline-2-carboxylate + Hydrogen peroxide (R02894, EC 1.4.3.3). Catalysed by D-amino-acid oxidase: CP976_37000.
Peptide => L-Proline. Peptide + H2O <=> L-Proline + Peptide (R00135, EC 3.4.11.5). Catalysed by proline iminopeptidase: pip (CP976_22825).

Other genes on the map
speB (CP976_16135): agmatinase [K25365; EC 3.5.3.7, 3.5.3.10]

Modules complete in this genome
GABA biosynthesis, eukaryotes, putrescine => GABA (M00135)
Proline biosynthesis, glutamate => proline (M00015)
Proline degradation, proline => glutamate (M00970)
Proline metabolism (M00972)
